Adenosylcobalamin biosynthesis in Rheinheimera riviphila

Class: Cofactor biosynthesis. Proteins placed by automatic annotation (unreviewed entries).

Sub-pathway: adenosylcobalamin from cob(II)yrinate a,c-diamide
Step 2 of 7: corrinoid adenosyltransferase (EC 2.5.1.17). Genes: cobO (EOE67_11535, A0A437QRT8)
  2 cob(II)alamin + reduced [electron-transfer flavoprotein] + 2 ATP = 2 adenosylcob(III)alamin + 2 triphosphate + oxidized [electron-transfer flavoprotein] + 3 H(+) [RHEA:28671]
  2 cob(II)yrinate a,c diamide + reduced [electron-transfer flavoprotein] + 2 ATP = 2 adenosylcob(III)yrinate a,c-diamide + 2 triphosphate + oxidized [electron-transfer flavoprotein] + 3 H(+) [RHEA:11528]

Sub-pathway: precorrin-2 from uroporphyrinogen III
Step 1 of 1: uroporphyrinogen-III C-methyltransferase (EC 2.1.1.107); precorrin-2 dehydrogenase (EC 1.3.1.76); sirohydrochlorin ferrochelatase (EC 4.99.1.4). Genes: cobA (EOE67_15485, A0A437QIU0)
  uroporphyrinogen III + 2 S-adenosyl-L-methionine = precorrin-2 + 2 S-adenosyl-L-homocysteine + H(+) [RHEA:32459]
  precorrin-2 + NAD(+) = sirohydrochlorin + NADH + 2 H(+) [RHEA:15613]
  siroheme + 2 H(+) = sirohydrochlorin + Fe(2+) [RHEA:24360]

Not placed at a step:
Other members. Genes: EOE67_10795 (A0A437QSA0)
